Carbohydrate-active enzymes of one genome, by CAZy family (locus or protein name [GenBank protein]).
Glycoside Hydrolases (GH) in 16 proteins; GlycosylTransferases (GT) in 22 proteins; Carbohydrate Esterases (CE) in 2 proteins; Carbohydrate-Binding Modules (CBM) in 4 proteins

GH1 (2): CPG32_01430 (LacG) [ATG68349.1]; CPG32_11640 [ATG70236.1]
GH13 (2): CPG32_04415 [ATG70392.1]; CPG32_09240 (TreC) [ATG69780.1]
GH20 (1): CPG32_09985 [ATG69921.1]
GH25 (1): CPG32_09605 [ATG69848.1]
GH32 (2): CPG32_02180 [ATG68479.1]; CPG32_09725 [ATG70413.1]
GH73 (5): CPG32_03165 [ATG68632.1]; CPG32_00920 [ATG68247.1]; CPG32_11270 [ATG70168.1]; CPG32_06470 [ATG69267.1]; CPG32_10305 [ATG69981.1]
GH170 (1): CPG32_00885 [ATG68240.1]
GHnc (2): CPG32_01905 [ATG68431.1]; CPG32_11845 [ATG70277.1]
GT2 (8): CPG32_10675 [ATG70054.1]; CPG32_07965 [ATG69551.1]; CPG32_11695 [ATG70247.1]; CPG32_08260 [ATG69610.1]; CPG32_08645 [ATG69685.1]; CPG32_11690 [ATG70246.1]; CPG32_08235 [ATG69605.1]; CPG32_09980 (PgaC) [ATG69920.1]
GT4 (6): CPG32_00665 [ATG68197.1]; CPG32_11890 [ATG70285.1]; CPG32_11420 [ATG70195.1]; CPG32_08240 [ATG69606.1]; CPG32_12285 [ATG70360.1]; CPG32_04620 (BshA) [ATG68915.1]
GT26 (1): CPG32_08295 [ATG69616.1]
GT28 (2): CPG32_06630 [ATG69294.1]; CPG32_04930 [ATG68974.1]
GT51 (3): CPG32_02655 [ATG68572.1]; CPG32_03370 [ATG68671.1]; CPG32_04660 [ATG68923.1]
GT119 (2): CPG32_06170 [ATG69209.1]; CPG32_01960 [ATG68442.1]
CE4 (1): CPG32_09970 (IcaB) [ATG69918.1]
CE9 (1): CPG32_11075 (NagA) [ATG70129.1]
CBM50 (2): CPG32_04515 [ATG68895.1]; CPG32_07695 [ATG69500.1]
CBM50+CBM50 (1): CPG32_08135 [ATG69585.1]
CBM50+CBM50+CBM50 (1): CPG32_09290 [ATG69789.1]

Name of this entry: Staphylococcus lugdunensis FDAARGOS_377.